Phenylalanine metabolism in unclassified Lachnoclostridium (metagenomic species pangenome msp_1048)
Subsystem of Gut microbiome atlas model msp_1048, a genome-scale metabolic model of unclassified Lachnoclostridium (metagenomic species pangenome msp_1048). It holds 9 reactions.
The model file names no subsystems; reactions are grouped by the subsystem or pathway that their identifiers have in BiGG, VMH, KEGG or MetaCyc, so a group may be only a fragment of its pathway.

reaction | equation | compartment | EC | gene rule | PMID
acetaldehyde:NAD+ oxidoreductase (CoA-acetylating) | NAD + CoA + Acetaldehyde → NADH + Acetyl-CoA + H+ | cytosol | 1.2.1.10 | - | -
L-Phenylalanine:2-oxoglutarate aminotransferase | 2-Oxoglutarate + L-Phenylalanine ⇌ L-Glutamate + Phenylpyruvate | cytosol | 2.6.1.1, 2.6.1.1, 2.6.1.9, 2.6.1.5, 2.6.1.57, 2.6.1.58, 2.6.1.9 | - | -
D-Phenylalanine:2-oxoglutarate aminotransferase | 2-Oxoglutarate + D-Phenylalanine ⇌ Phenylpyruvate + D-Glutamate | cytosol | 2.6.1.21 | - | -
L-Phenylalanine carboxy-lyase | L-Phenylalanine + H+ → CO2 + Phenethylamine | cytosol | 4.1.1.28, 4.1.1.53 | - | -
4-hydroxy-2-oxopentanoate pyruvate-lyase | Pyruvate + Acetaldehyde ⇌ 4-Hydroxy-2-oxovalerate | cytosol | 4.1.3.39 | - | -
S-Adenosyl-L-methionine:caffeoyl-CoA 3-O-methyltransferase | S-Adenosyl-L-methionine + Caffeoyl-CoA → S-Adenosyl-homocysteine + H+ + Feruloyl-CoA | cytosol | 2.1.1.104 | - | -
Phenylpropanoate:NAD+ delta2-oxidoreductase | NADH + H+ + (E)-Cinnamate → NAD + Phenylpropanoate | cytosol | 1.3.1.31 | - | -
2-phenylacetamide amidohydrolase | H2O + H+ + 2-Phenylacetamide ⇌ NH3 + PACT | cytosol | 3.5.1.4 | - | -
(S)-3-hydroxyacyl-CoA:NAD+ oxidoreductase | NADH + H+ + 3-Oxoadipyl-CoA → NAD + (3S)-3-Hydroxyadipyl-CoA | cytosol | 1.1.1.35 | - | -